MapMan bin: Cytoskeleton organisation > microfilament network > actin polymerisation > formin actin filament elongation factor activities
Species: Triticum dicoccoides
Database: MapMan bin assignment (PLAZA 5.0)
Identifier: 20.2.2.6
Parent bin: Cytoskeleton organisation > microfilament network > actin polymerisation
Child terms with annotated genes: Cytoskeleton organisation > microfilament network > actin polymerisation > formin actin filament elongation factor activities > group-I formin (19); Cytoskeleton organisation > microfilament network > actin polymerisation > formin actin filament elongation factor activities > group-II formin (7)

Cytoskeleton organisation > microfilament network > actin polymerisation > formin actin filament elongation factor activities > group-I formin (19):
LOC119302488 LOC119315391 LOC119350113 LOC119354245 TRIDC1AG001200 TRIDC1BG065420 TRIDC2AG004740 TRIDC2AG024850 TRIDC2AG047670 TRIDC2BG005240 TRIDC2BG028180 TRIDC2BG050150 TRIDC3AG056610 TRIDC3BG063460 TRIDC4AG006530 TRIDC5BG049390 TRIDC6AG046940 TRIDC6BG024060 TRIDC6BG054740

Cytoskeleton organisation > microfilament network > actin polymerisation > formin actin filament elongation factor activities > group-II formin (7):
- LOC119299671 (formin-like protein 12)
- LOC119323365 (Actin-binding FH2/DRF autoregulatory protein)
- LOC119323384 (formin-like protein 6)
- LOC119363756 (formin-like protein 6)
- TRIDC2AG056000
- TRIDC2BG058880
- TRIDC5BG013580
